MapMan bin: DNA damage response > base excision repair (BER) > formamidopyrimidine-DNA glycosylase (FPG1)
Species: Avicennia marina
Database: MapMan bin assignment (PLAZA 5.0)
Identifier: 14.5.1
Parent bin: DNA damage response > base excision repair (BER)

Genes assigned to this bin (1):
- MSTRG.11153
